A KEGG organism pathway
Organism: Thiomicrolovo immobilis (Prokaryotes > Bacteria > Campylobacterota > Thiomicrolovo)
The steps and any description are KEGG's general ones. This genome's genes are matched to them by orthology.
Only part of this genome's gene assignments is listed here.

Reactions:
  alpha-D-Glucose <=> alpha-D-Glucose 6-phosphate. ATP + alpha-D-Glucose <=> ADP + alpha-D-Glucose 6-phosphate (R01786, EC 2.7.1.2). Catalysed by glucokinase: glk (WCX72_03550).
  D-Glucose 1-phosphate <=> UDP-glucose. UTP + D-Glucose 1-phosphate <=> Diphosphate + UDP-glucose (R00289, EC 2.7.7.9). Catalysed by UTP--glucose-1-phosphate uridylyltransferase: galU (WCX72_07770).
  D-Glucose 1-phosphate <=> alpha-D-Glucose 6-phosphate (R00959, EC 5.4.2.2). Catalysed by phosphoglucomutase: pgm (WCX72_00165).

Name of this pathway: Galactose metabolism - Thiomicrolovo immobilis
KEGG pathway timm00052
Class: Metabolism > Carbohydrate metabolism
